Organism: Paracoccus isoporae. Proteins placed by automatic annotation (unreviewed entries).

Sub-pathway: AMP from ADP
Step 1 of 1: adenylate kinase (EC 2.7.4.3). Genes: adk (SAMN05421538_10230, A0A1G6W649)
  AMP + ATP = 2 ADP [RHEA:12973]

Sub-pathway: AMP from adenine
Step 1 of 1: adenine phosphoribosyltransferase (EC 2.4.2.7). Genes: apt (SAMN05421538_101164, A0A1G6T1V0)
  AMP + diphosphate = 5-phospho-alpha-D-ribose 1-diphosphate + adenine [RHEA:16609]

Pathway: AMP biosynthesis via salvage pathway (purine metabolism) in Paracoccus isoporae.
